1,4-dihydroxy-2-naphthoate biosynthesis in Thermus arciformis

Class: Quinol/quinone metabolism. Proteins placed by automatic annotation (unreviewed entries).

Other members. Genes: SAMN04488243_1078 (A0A1G7EYV1)
